Lipid IV(A) biosynthesis in Rodentibacter rarus

Class: Glycolipid biosynthesis. Proteins placed by automatic annotation (unreviewed entries).

Sub-pathway: lipid IV(A) from (3R)-3-hydroxytetradecanoyl-[acyl-carrier-protein] and UDP-N-acetyl-alpha-D-glucosamine
Step 1 of 6: acyl-[acyl-carrier-protein]--UDP-N-acetylglucosamine O-acyltransferase (EC 2.3.1.129). Genes: lpxA (BKK50_03650, A0A1V3IP45)
  a (3R)-hydroxyacyl-[ACP] + UDP-N-acetyl-alpha-D-glucosamine = a UDP-3-O-[(3R)-3-hydroxyacyl]-N-acetyl-alpha-D-glucosamine + holo-[ACP] [RHEA:67812]
Step 2 of 6: UDP-3-O-acyl-N-acetylglucosamine deacetylase (EC 3.5.1.108). Genes: lpxC (BKK50_04465, A0A1V3INA7)
  a UDP-3-O-[(3R)-3-hydroxyacyl]-N-acetyl-alpha-D-glucosamine + H2O = a UDP-3-O-[(3R)-3-hydroxyacyl]-alpha-D-glucosamine + acetate [RHEA:67816]
Step 4 of 6: UDP-2,3-diacylglucosamine diphosphatase (EC 3.6.1.54). Genes: lpxH (BKK50_03350, A0A1V3IQ25)
  UDP-2-N,3-O-bis[(3R)-3-hydroxytetradecanoyl]-alpha-D-glucosamine + H2O = 2-N,3-O-bis[(3R)-3-hydroxytetradecanoyl]-alpha-D-glucosaminyl 1-phosphate + UMP + 2 H(+) [RHEA:25213]
Step 6 of 6: tetraacyldisaccharide 4'-kinase (EC 2.7.1.130). Genes: lpxK (BKK50_04305, A0A1V3INP5)
  a lipid A disaccharide + ATP = a lipid IVA + ADP + H(+) [RHEA:67840]
